# Photosynthesis > photophosphorylation > chlororespiration > NADH dehydrogenase-like (NDH) complex > assembly and maintenance > assembly factor (CRR9)

Organism: Calamus simplicifolius
Source: MapMan bin assignment (PLAZA 5.0)

Genes assigned to this bin (2):
- CALSI_Maker00035664
- CALSI_Maker00039591

Identifier: 1.1.8.1.6.10
Parent bin: Photosynthesis > photophosphorylation > chlororespiration > NADH dehydrogenase-like (NDH) complex > assembly and maintenance
